Glycine, serine and threonine metabolism in unclassified Blautia (metagenomic species pangenome msp_0309)
Subsystem of Gut microbiome atlas model msp_0309, a genome-scale metabolic model of unclassified Blautia (metagenomic species pangenome msp_0309). It holds 23 reactions.
The model file names no subsystems; reactions are grouped by the subsystem or pathway that their identifiers have in BiGG, VMH, KEGG or MetaCyc, so a group may be only a fragment of its pathway.

- CoA + L-2-Amino-acetoacetate → Acetyl-CoA + Glycine in the cytosol. Succinyl-CoA:glycine C-succinyl-transferase(decarboxylating) (EC 2.3.1.29, 2.3.1.37), no gene assigned.
- 2-Oxoglutarate + Glycine ⇌ L-Glutamate + Glyoxalate in the cytosol. Glycine:2-oxoglutarate aminotransferase (EC 2.6.1.4), no gene assigned.
- 2-Oxoglutarate + phosphoserine ⇌ L-Glutamate + 3-Phosphonooxypyruvate in the cytosol. 3-Phosphoserine:2-oxoglutarate aminotransferase (EC 2.6.1.52), no gene assigned.
- L-Glutamate + L-Aspartate4-semialdehyde ⇌ 2-Oxoglutarate + L-2,4-Diaminobutyrate in the cytosol. L-2,4-diaminobutyrate:2-oxoglutarate 4-aminotransferase (EC 2.6.1.76), no gene assigned.
- H+ + L-2,4-Diaminobutyrate → CO2 + 1,3-Propanediamine in the cytosol. L-2,4-diaminobutanoate carboxy-lyase (EC 4.1.1.86), no gene assigned.
- NADH + H+ + 3-Phosphonooxypyruvate → NAD + 3-Phosphoglycerate in the cytosol. 3-Phospho-D-glycerate:NAD+ 2-oxidoreductase (EC 1.1.1.95), no gene assigned.
- Glycine + Acetaldehyde → L-Threonine in the cytosol. L-Threonine acetaldehyde-lyase (EC 4.1.2.5), no gene assigned.
- L-Threonine → NH3 + 2-Oxobutyrate in the cytosol. L-threonine ammonia-lyase (EC 4.3.1.19), no gene assigned.
- H2O + Cystathionine ⇌ NH3 + L-Cysteine + 2-Oxobutyrate in the cytosol. L-Cystathionine Lysteine-lyase (deaminating) (EC 4.4.1.1), no gene assigned.
- H2O + Glycine + 5-10-Methylenetetrahydrofolate ⇌ L-Serine + Tetrahydrofolate in the cytosol. 5,10-Methylenetetrahydrofolate:glycine hydroxymethyltransferase (EC 2.1.2.1), no gene assigned.
- L-Serine → NH3 + Pyruvate in the cytosol. L-serine ammonia-lyase (EC 4.2.1.13, 4.3.1.15, 4.3.1.17, 4.3.1.19), no gene assigned.
- L-Serine + Indoleglycerol phosphate → H2O + L-Tryptophan + Glyceraldehyde3-phosphate in the cytosol. L-Serine hydro-lyase (adding indoleglycerol-phosphate) (EC 4.2.1.20), no gene assigned.
- L-Serine + CDP-diacylglycerol → CMP + H+ + ps_BS in the cytosol. CDPdiacylglycerol:L-serine 3-O-phosphatidyltransferase (EC 2.7.8.8), no gene assigned.
- ATP + L-Aspartate + H+ ⇌ ADP + 4-Phospho-L-aspartate in the cytosol. ATP:L-aspartate 4-phosphotransferase (EC 2.7.2.4), no gene assigned.
- NADP + Phosphate + L-Aspartate4-semialdehyde ⇌ NADPH + 4-Phospho-L-aspartate in the cytosol. L-Aspartate-4-semialdehyde:NADP+ oxidoreductase (phosphorylating) (EC 1.2.1.11), no gene assigned.
- H2O + phosphoserine → Phosphate + L-Serine + H+ in the cytosol. L-O-Phosphoserine phosphohydrolase (EC 3.1.3.3), no gene assigned.
- H2O + O2 + Sarcosine → H2O2 + Glycine + Formaldehyde in the cytosol. Sarcosine:oxygen oxidoreductase (demethylating) (EC 1.5.3.1), no gene assigned.
- NADH + H+ + Hydroxypyruvate → NAD + Glycerate in the cytosol. D-Glycerate:NADP+ 2-oxidoreductase (EC 1.1.1.26, 1.1.1.29, 1.1.1.81), no gene assigned.
- NADPH + H+ + Hydroxypyruvate → NADP + Glycerate in the cytosol. D-Glycerate:NADP+ 2-oxidoreductase (EC 1.1.1.79, 1.1.1.81), no gene assigned.
- H2O + O-Phospho-L-homoserine → Phosphate + H+ + L-Threonine in the cytosol. O-Phospho-L-homoserine phospho-lyase (adding water) (EC 4.2.3.1, 4.2.99.2), no gene assigned.
- H2O + NAD + Betaine aldehyde → NADH + 2 H+ + BET in the cytosol. p-cumic alcohol:NAD+ oxidoreductase (EC 1.2.1.8), no gene assigned.
- H2O + NADP + Betaine aldehyde → NADPH + 2 H+ + BET in the cytosol. p-Cumic alcohol:NADP+ oxidoreductase (EC 1.2.1.8), no gene assigned.
- L-Allothreonine → Glycine + Acetaldehyde in the cytosol. L-Allothreonine acetaldehyde-lyase (EC 4.1.2.5), no gene assigned.